Lipid metabolism > sphingolipid biosynthesis > serine C-palmitoyltransferase complex > catalytic subunit LCB2
Chara braunii, MapMan bin assignment (PLAZA 5.0)

Identifier: 5.4.1.2
Parent bin: Lipid metabolism > sphingolipid biosynthesis > serine C-palmitoyltransferase complex

Genes assigned to this bin (2):
- CBR_g54204
- CBR_g8908
